# Protein modification > lipidation > glycophosphatidylinositol (GPI) anchor addition > GPI pre-assembly > mannosyltransferase-III (PIG-B)

Organism: Olea europaea
Source: MapMan bin assignment (PLAZA 5.0)

Genes assigned to this bin (2):
- Oeu035674.1
- Oeu031853.1

Identifier: 18.3.4.1.5
Parent bin: Protein modification > lipidation > glycophosphatidylinositol (GPI) anchor addition > GPI pre-assembly
